MapMan bin: Photosynthesis > photophosphorylation > chlororespiration > NADH dehydrogenase-like (NDH) complex > electron donor-binding subcomplex E > component NdhV
Species: Marchantia polymorpha
Database: MapMan bin assignment (MapMan store resource 538)
Identifier: 1.1.8.1.5.4
Parent bin: Photosynthesis > photophosphorylation > chlororespiration > NADH dehydrogenase-like (NDH) complex > electron donor-binding subcomplex E

Genes assigned to this bin (1):
- mapoly0043s0057
